Lipoprotein biosynthesis (N-acyl transfer) in Mesorhizobium waimense

Class: Protein modification. Proteins placed by automatic annotation (unreviewed entries).

Member: apolipoprotein N-acyltransferase (EC 2.3.1.269). Genes: lnt (D3227_15860, A0A3A5KZ11)
  N-terminal S-1,2-diacyl-sn-glyceryl-L-cysteinyl-[lipoprotein] + a glycerophospholipid = N-acyl-S-1,2-diacyl-sn-glyceryl-L-cysteinyl-[lipoprotein] + a 2-acyl-sn-glycero-3-phospholipid + H(+) [RHEA:48228]
